One subsystem of AGORA2 Bacteroides clarus ERR2221286, a genome-scale metabolic model of Bacteroides clarus ERR2221286, version 2.01: 11 reactions and 11 genes.

1. 3-deoxy-D-arabino-heptulosonate 7-phosphate synthetase, EC 4.1.2.15
   D-Erythrose 4-phosphate + H2O + Phosphoenolpyruvate -> 2-Dehydro-3-deoxy-D-arabino-heptonate 7-phosphate + phosphate  (cytosol)
   Genes: (ERR2221286.contigs.RAST.CDS.2599 or ERR2221286.contigs.RAST.CDS.2941) and unknown genes

2. 3-dehydroquinate synthase, EC 4.2.3.4
   2-Dehydro-3-deoxy-D-arabino-heptonate 7-phosphate -> 3-Dehydroquinate + phosphate  (cytosol)
   Genes: ERR2221286.contigs.RAST.CDS.1839

3. 3-dehydroquinate dehydratase, irreversible, EC 4.2.1.10
   3-Dehydroquinate -> 3-Dehydroshikimate + H2O  (cytosol)
   Genes: ERR2221286.contigs.RAST.CDS.3233

4. shikimate dehydrogenase, EC 1.1.1.25
   3-Dehydroshikimate + H+ + NADPH <-> NADP+ + Shikimate  (cytosol)
   Genes: ERR2221286.contigs.RAST.CDS.2867

5. shikimate kinase, EC 2.7.1.71
   ATP + Shikimate -> ADP + H+ + Shikimate 5-phosphate  (cytosol)
   Genes: ERR2221286.contigs.RAST.CDS.658

6. 3-phosphoshikimate 1-carboxyvinyltransferase, EC 2.5.1.19
   Phosphoenolpyruvate + Shikimate 5-phosphate <-> 5-O-(1-Carboxyvinyl)-3-phosphoshikimate + phosphate  (cytosol)
   Genes: ERR2221286.contigs.RAST.CDS.1829

7. chorismate synthase, EC 4.2.3.5
   5-O-(1-Carboxyvinyl)-3-phosphoshikimate -> chorismate + phosphate  (cytosol)
   Genes: ERR2221286.contigs.RAST.CDS.964

8. chorismate mutase, EC 5.4.99.5
   chorismate -> Prephenate  (cytosol)

9. L-arogenate:2-oxoglutarate aminotransferase, EC 2.6.1.57
   L-Arogenate + Oxaloacetate <-> L-aspartate + Prephenate  (cytosol)
   Genes: ERR2221286.contigs.RAST.CDS.2940

10. prephenate dehydratase, EC 4.2.1.51
   H+ + Prephenate -> CO2 + H2O + keto-phenylpyruvate  (cytosol)
   Genes: ERR2221286.contigs.RAST.CDS.2939

11. Phenylalanine Transaminase, EC 2.6.1.1, 2.6.1.42, 2.6.1.5, 2.6.1.57, 2.6.1.58, 2.6.1.9
   2-Oxoglutarate + L-phenylalanine <-> L-glutamate + keto-phenylpyruvate  (cytosol)
   Genes: ERR2221286.contigs.RAST.CDS.2940 or (unknown gene and ERR2221286.contigs.RAST.CDS.76)

Subsystem: Phenylalanine metabolism